One subsystem of EMBL GEMs Hyphomicrobium nitrativorans NL23, a genome-scale metabolic model of Hyphomicrobium nitrativorans NL23: 14 reactions and 14 genes.
The model file names no subsystems; reactions are grouped by the subsystem or pathway that their identifiers have in BiGG, VMH, KEGG or MetaCyc, so a group may be only a fragment of its pathway.

reaction | equation | compartment | EC | gene rule | PMID
Adenosylhomocysteinase | S-Adenosyl-L-homocysteine + H2O <-> Adenosine + L-Homocysteine | cytosol | 3.3.1.1 | WP_023785461.1 | -
Methionine synthase | 5-Methyltetrahydrofolate + L-Homocysteine -> H+ + L-Methionine + 5,6,7,8-Tetrahydrofolate | cytosol | 2.1.1.13 | WP_051388536.1 or WP_081717719.1 | -
Methionine adenosyltransferase | ATP + H2O + L-Methionine -> S-Adenosyl-L-methionine + Phosphate + Diphosphate | cytosol | 2.5.1.6 | WP_023786908.1 | -
Methionine oxidation (spontaneous) | Hydrogen peroxide + L-Methionine -> H2O + L-Methionine Sulfoxide | cytosol | - | none (spontaneous) | -
L-methionine-S-oxide reductase | L-Methionine Sulfoxide + Reduced thioredoxin -> H2O + L-Methionine + Oxidized thioredoxin | cytosol | 1.8.4.14 | (WP_023785751.1 and WP_023786073.1) or (WP_023786073.1 and WP_023788725.1) | -
Methionine oxidation 2 (spontaneous) | Hydrogen peroxide + L-Methionine -> H2O + L-methionine-R-sulfoxide | cytosol | - | none (spontaneous) | -
L-methionine-R-sulfoxide reductase | L-methionine-R-sulfoxide + Reduced thioredoxin -> H2O + L-Methionine + Oxidized thioredoxin | cytosol | 1.8.4.14 | (WP_023785751.1 and WP_023787217.1) or (WP_023787217.1 and WP_023788725.1) | -
METS | 5-Methyltetrahydrofolate + L-Homocysteine -> L-Methionine + 5,6,7,8-Tetrahydrofolate | cytosol | 2.1.1.13 | WP_051388536.1 or WP_081717719.1 | -
Homoserine O trans acetylase | Acetyl-CoA + L-Homoserine <-> CoA + O Acetyl L homoserine | cytosol | 2.3.1.31 | WP_023786999.1 or WP_023788208.1 or (WP_023786007.1 and WP_023786008.1) | -
O acetylhomoserine  thiol  lyase | Hydrogen sulfide + O Acetyl L homoserine -> Acetate + H+ + L-Homocysteine | cytosol | 2.5.1.49 | WP_023788208.1 | -
Homoserine O-succinyltransferase | L-Homoserine + Succinyl-CoA -> CoA + O-Succinyl-L-homoserine | cytosol | 2.3.1.46 | - | -
O-succinylhomoserine lyase (L-cysteine) | L-Cysteine + O-Succinyl-L-homoserine -> L-Cystathionine + H+ + Succinate | cytosol | 2.5.1.48 | WP_023787016.1 or WP_023788208.1 | -
Cystathionine b-lyase | L-Cystathionine + H2O -> L-Homocysteine + Ammonium + Pyruvate | cytosol | 4.4.1.8 | WP_023787883.1 or WP_023788208.1 | -
O-succinylhomoserine lyase (H2S) | Hydrogen sulfide + O-Succinyl-L-homoserine -> H+ + L-Homocysteine + Succinate | cytosol | 2.5.1.48 | WP_023788208.1 | -

Subsystem: Methionine Metabolism